KBase model GCF_000017225.1: Valine, leucine and isoleucine degradation
Organism: Methanococcus maripaludis C7
3 reactions and 1 gene.
The model file names no subsystems; reactions are grouped by the subsystem or pathway that their identifiers have in BiGG, VMH, KEGG or MetaCyc, so a group may be only a fragment of its pathway.

reaction | equation | compartment | EC | gene rule | PMID
L-Isoleucine:2-oxoglutarate aminotransferase | 2-Oxoglutarate + L-Isoleucine <-> L-Glutamate + 3MOP | cytosol | 2.6.1.42 | MMARC7_RS05865 | -
L-Valine:2-oxoglutarate aminotransferase | 2-Oxoglutarate + L-Valine <-> L-Glutamate + 3-Methyl-2-oxobutanoate | cytosol | 2.6.1.42, 2.6.1.6 | MMARC7_RS05865 | -
L-Leucine:2-oxoglutarate aminotransferase | 2-Oxoglutarate + L-Leucine <-> L-Glutamate + 4MOP | cytosol | 2.6.1.42, 2.6.1.6, 2.6.1.67 | MMARC7_RS05865 | -